MapMan bin: Protein homeostasis > ubiquitin-proteasome system > ubiquitin-fold protein deconjugation > RUB deconjugation > deneddylase activities
Species: Triticum aestivum
Database: MapMan bin assignment (PLAZA 5.0)
Identifier: 19.2.3.3.2
Parent bin: Protein homeostasis > ubiquitin-proteasome system > ubiquitin-fold protein deconjugation > RUB deconjugation
Child terms with annotated genes: Protein homeostasis > ubiquitin-proteasome system > ubiquitin-fold protein deconjugation > RUB deconjugation > deneddylase activities > hydrolase (UCH1/2) (6); Protein homeostasis > ubiquitin-proteasome system > ubiquitin-fold protein deconjugation > RUB deconjugation > deneddylase activities > hydrolase (UCH3) (7); Protein homeostasis > ubiquitin-proteasome system > ubiquitin-fold protein deconjugation > RUB deconjugation > deneddylase activities > deneddylase (DEN1) (5)

Protein homeostasis > ubiquitin-proteasome system > ubiquitin-fold protein deconjugation > RUB deconjugation > deneddylase activities > hydrolase (UCH1/2) (6):
- LOC123139950 (ubiquitin carboxyl-terminal hydrolase 2)
- LOC123129070 (ubiquitin carboxyl-terminal hydrolase 2)
- LOC123144058 (ubiquitin carboxyl-terminal hydrolase 2)
- LOC123146239 (ubiquitin carboxyl-terminal hydrolase 2-like)
- LOC123132481 (ubiquitin carboxyl-terminal hydrolase 2)
- LOC123136552 (ubiquitin carboxyl-terminal hydrolase 2)

Protein homeostasis > ubiquitin-proteasome system > ubiquitin-fold protein deconjugation > RUB deconjugation > deneddylase activities > hydrolase (UCH3) (7):
LOC123127891, LOC123054091, LOC123144987, LOC123137740, LOC123046215, LOC123050509, LOC123189980

Protein homeostasis > ubiquitin-proteasome system > ubiquitin-fold protein deconjugation > RUB deconjugation > deneddylase activities > deneddylase (DEN1) (5):
- LOC123105883 (uncharacterized LOC123105883)
- LOC123111442 (WRKY transcription factor 44-like)
- LOC123163631 (uncharacterized LOC123163631)
- TraesCS5A03G0427700
- TraesCS5D03G0396400
